Riboflavin biosynthesis in Pseudoalteromonas luteoviolacea DSM 6061

Class: Cofactor biosynthesis. Proteins placed by automatic annotation (unreviewed entries).

Sub-pathway: 2-hydroxy-3-oxobutyl phosphate from D-ribulose 5-phosphate
Step 1 of 1: 3,4-dihydroxy-2-butanone-4-phosphate synthase (EC 4.1.99.12). Genes: ribB (N475_10125, A0A166YJ18)
  D-ribulose 5-phosphate = (2S)-2-hydroxy-3-oxobutyl phosphate + formate + H(+) [RHEA:18457]

Sub-pathway: 5-amino-6-(D-ribitylamino)uracil from GTP
Step 1 of 4: GTP cyclohydrolase II (EC 3.5.4.25). Genes: ribA (N475_21515, A0A166VF30)
  GTP + 4 H2O = 2,5-diamino-6-hydroxy-4-(5-phosphoribosylamino)-pyrimidine + formate + 2 phosphate + 3 H(+) [RHEA:23704]
Step 2 of 4: diaminohydroxyphosphoribosylaminopyrimidine deaminase (EC 3.5.4.26); 5-amino-6-(5-phosphoribosylamino)uracil reductase (EC 1.1.1.193). Genes: N475_10135 (A0A166YJ37)
  2,5-diamino-6-hydroxy-4-(5-phosphoribosylamino)-pyrimidine + H2O + H(+) = 5-amino-6-(5-phospho-D-ribosylamino)uracil + NH4(+) [RHEA:21868]
  5-amino-6-(5-phospho-D-ribitylamino)uracil + NADP(+) = 5-amino-6-(5-phospho-D-ribosylamino)uracil + NADPH + H(+) [RHEA:17845]

Sub-pathway: riboflavin from 2-hydroxy-3-oxobutyl phosphate and 5-amino-6-(D-ribitylamino)uracil
Step 1 of 2: 6,7-dimethyl-8-ribityllumazine synthase (EC 2.5.1.78). Genes: ribH (N475_10120, A0A162A2I4)
  (2S)-2-hydroxy-3-oxobutyl phosphate + 5-amino-6-(D-ribitylamino)uracil = 6,7-dimethyl-8-(1-D-ribityl)lumazine + phosphate + 2 H2O + H(+) [RHEA:26152]
